Organism: Penicillium subrubescens. Proteins placed by automatic annotation (unreviewed entries).

Member: molybdopterin synthase (EC 2.8.1.12). Genes: cnxH (PENSUB_10089, A0A1Q5TAN7), cnxH (PENSUB_9947, A0A1Q5TBN8)
  2 [molybdopterin-synthase sulfur-carrier protein]-C-terminal-Gly-aminoethanethioate + cyclic pyranopterin phosphate + H2O = molybdopterin + 2 [molybdopterin-synthase sulfur-carrier protein]-C-terminal Gly-Gly + 2 H(+) [RHEA:26333]
Member: molybdopterin molybdotransferase (EC 2.10.1.1); molybdopterin adenylyltransferase (EC 2.7.7.75). Genes: PENSUB_10501 (A0A1Q5T9N3)
  adenylyl-molybdopterin + molybdate = Mo-molybdopterin + AMP + H(+) [RHEA:35047]
  molybdopterin + ATP + H(+) = adenylyl-molybdopterin + diphosphate [RHEA:31331]
Member: molybdopterin-synthase adenylyltransferase (EC 2.7.7.80); molybdopterin synthase sulfurtransferase (EC 2.8.1.11). Genes: uba4 (PENSUB_6875, A0A1Q5TT30)
  [molybdopterin-synthase sulfur-carrier protein]-C-terminal Gly-Gly + ATP + H(+) = [molybdopterin-synthase sulfur-carrier protein]-C-terminal Gly-Gly-AMP + diphosphate [RHEA:43616]
  [molybdopterin-synthase sulfur-carrier protein]-C-terminal Gly-Gly-AMP + S-sulfanyl-L-cysteinyl-[cysteine desulfurase] + AH2 = [molybdopterin-synthase sulfur-carrier protein]-C-terminal-Gly-aminoethanethioate + L-cysteinyl-[cysteine desulfurase] + A + AMP + 2 H(+) [RHEA:48612]
Member: cyclic pyranopterin monophosphate synthase (EC 4.6.1.17); GTP 3',8-cyclase (EC 4.1.99.22). Genes: PENSUB_12357 (A0A1Q5SZ85)
  (8S)-3',8-cyclo-7,8-dihydroguanosine 5'-triphosphate = cyclic pyranopterin phosphate + diphosphate [RHEA:49580]
  GTP + AH2 + S-adenosyl-L-methionine = (8S)-3',8-cyclo-7,8-dihydroguanosine 5'-triphosphate + 5'-deoxyadenosine + L-methionine + A + H(+) [RHEA:49576]
Other members. Genes: cnxG (PENSUB_12876, A0A1Q5SWF6), cnxG (PENSUB_9949, A0A1Q5TBP8)

Pathway: molybdopterin biosynthesis (cofactor biosynthesis) in Penicillium subrubescens.
